Chromatin organisation > post-translational histone modification > PRC1 bifunctional histone ubiquitination and methylation reader complex > associated factors > methylation reader (SHL/EBS)
Gossypium hirsutum, MapMan bin assignment (PLAZA 5.0)

Identifier: 12.3.6.2.1
Parent bin: Chromatin organisation > post-translational histone modification > PRC1 bifunctional histone ubiquitination and methylation reader complex > associated factors

Genes assigned to this bin (15):
- Gohir.D02G218700
- Gohir.D13G029800
- Gohir.A03G197400
- Gohir.A13G031800
- Gohir.A05G172900
- Gohir.A09G068400
- Gohir.A07G186900
- Gohir.D09G068100
- Gohir.A01G004100
- Gohir.D05G175900
- Gohir.D06G157100
- Gohir.A07G186825
- Gohir.D01G004100
- Gohir.D07G193400
- Gohir.A06G150900
